Pentose phosphate pathway in Eggerthella lenta DSM 11863
Subsystem of AGORA2 Eggerthella lenta DSM 11863, a genome-scale metabolic model of Eggerthella lenta DSM 11863, version 2.01. It holds 12 reactions and 24 genes.

1. Sedoheptulose 1,7-bisphosphate D-glyceraldehyde-3-phosphate-lyase (FBA3), EC 4.1.2.13
   Sedoheptulose 1,7-bisphosphate <=> Dihydroxyacetone phosphate + D-Erythrose 4-phosphate  (cytosol)
   Genes: Eggerthella_lenta_DSM11863.CDS.2236 or Eggerthella_lenta_DSM11863.CDS.2236_CDS

2. Transaldolase (TALA), EC 2.2.1.2
   Glyceraldehyde 3-phosphate + Sedoheptulose 7-phosphate <=> D-Erythrose 4-phosphate + D-Fructose 6-phosphate  (cytosol)
   Genes: Eggerthella_lenta_DSM11863.CDS.2651 or Eggerthella_lenta_DSM11863.CDS.2651_CDS

3. Transketolase (TKT2), EC 2.2.1.1
   D-Erythrose 4-phosphate + D-xylulose 5-phosphate(2-) <=> D-Fructose 6-phosphate + Glyceraldehyde 3-phosphate  (cytosol)
   Genes: (Eggerthella_lenta_DSM11863.CDS.1546_CDS or Eggerthella_lenta_DSM11863.CDS.1546) or (Eggerthella_lenta_DSM11863.CDS.1545 or Eggerthella_lenta_DSM11863.CDS.1545_CDS)

4. Transketolase (TKT1), EC 2.2.1.1
   alpha-D-Ribose 5-phosphate + D-xylulose 5-phosphate(2-) <=> Glyceraldehyde 3-phosphate + Sedoheptulose 7-phosphate  (cytosol)
   Genes: (Eggerthella_lenta_DSM11863.CDS.1546 or Eggerthella_lenta_DSM11863.CDS.1546_CDS) or (Eggerthella_lenta_DSM11863.CDS.1545_CDS or Eggerthella_lenta_DSM11863.CDS.1545)

5. beta-D-Glucose:NAD+ 1-oxoreductase (GNOX), EC 1.1.1.47
   beta D-glucose + Nicotinamide adenine dinucleotide <=> Gluconolactone + proton + Nicotinamide adenine dinucleotide - reduced  (cytosol)
   Genes: (Eggerthella_lenta_DSM11863.CDS.3118 or Eggerthella_lenta_DSM11863.CDS.3118_CDS) or (Eggerthella_lenta_DSM11863.CDS.3118 or Eggerthella_lenta_DSM11863.CDS.3118_CDS)

6. beta-D-Glucose:NADP+ 1-oxoreductase (GNOXy), EC 1.1.1.47
   beta D-glucose + Nicotinamide adenine dinucleotide phosphate <=> Gluconolactone + proton + Nicotinamide adenine dinucleotide phosphate - reduced  (cytosol)
   Genes: (Eggerthella_lenta_DSM11863.CDS.3118 or Eggerthella_lenta_DSM11863.CDS.3118_CDS) or (Eggerthella_lenta_DSM11863.CDS.3118_CDS or Eggerthella_lenta_DSM11863.CDS.3118)

7. 6-Phosphogluconolactonase (PGL), EC 3.1.1.31
   6-phospho-D-glucono-1,5-lactone + Water => 6-Phospho-D-gluconate + proton  (cytosol)
   Genes: Eggerthella_lenta_DSM11863.CDS.570 or Eggerthella_lenta_DSM11863.CDS.570_CDS

8. Phosphoribosylpyrophosphate Synthetase (PRPPS), EC 2.7.6.1
   ATP + alpha-D-Ribose 5-phosphate <=> AMP + proton + 5-Phospho-alpha-D-ribose 1-diphosphate  (cytosol)
   Genes: Eggerthella_lenta_DSM11863.CDS.1357_CDS or Eggerthella_lenta_DSM11863.CDS.1357

9. D-Ribulokinase (RBK_D), EC 2.7.1.47
   ATP + D-ribulose => ADP + proton + D-ribulose 5-phosphate(2-)  (cytosol)
   Genes: Eggerthella_lenta_DSM11863.CDS.264_CDS or Eggerthella_lenta_DSM11863.CDS.264

10. Ribulose 5-Phosphate 3-Epimerase (RPE), EC 5.1.3.1
   D-ribulose 5-phosphate(2-) <=> D-xylulose 5-phosphate(2-)  (cytosol)
   Genes: (Eggerthella_lenta_DSM11863.CDS.870_CDS or Eggerthella_lenta_DSM11863.CDS.870) or (Eggerthella_lenta_DSM11863.CDS.1469 or Eggerthella_lenta_DSM11863.CDS.1469_CDS)

11. Ribose-5-Phosphate Isomerase (RPI), EC 5.3.1.6
   alpha-D-Ribose 5-phosphate <=> D-ribulose 5-phosphate(2-)  (cytosol)
   Genes: Eggerthella_lenta_DSM11863.CDS.2145 or Eggerthella_lenta_DSM11863.CDS.2145_CDS

12. Xylitol Dehydrogenase (D-Xyulose-Forming) (XYLTD_Dr), EC 1.1.1.9
   Nicotinamide adenine dinucleotide + xylitol <=> proton + Nicotinamide adenine dinucleotide - reduced + D-xylulose  (cytosol)
   Genes: Eggerthella_lenta_DSM11863.CDS.1483 or Eggerthella_lenta_DSM11863.CDS.1483_CDS